Organism: Salinisphaera orenii subsp. orenii MK-B5. Proteins placed by automatic annotation (unreviewed entries).

Member: ribonucleoside-diphosphate reductase (EC 1.17.4.1). Genes: SAOR_10340 (A0A423PLE9), SAOR_10345 (A0A423PLF0)
  a 2'-deoxyribonucleoside 5'-diphosphate + [thioredoxin]-disulfide + H2O = a ribonucleoside 5'-diphosphate + [thioredoxin]-dithiol [RHEA:23252]

Pathway: DNA replication (genetic information processing) in Salinisphaera orenii subsp. orenii MK-B5.
